Inorganic Ion Transport and Metabolism in Aureimonas phyllosphaerae L9 753 KACC 16231 DSM 25026
Subsystem of EMBL GEMs Aureimonas phyllosphaerae L9 753 KACC 16231 DSM 25026, a genome-scale metabolic model of Aureimonas phyllosphaerae L9 753 KACC 16231 DSM 25026. It holds 41 reactions and 35 genes.
The model file names no subsystems; reactions are grouped by the subsystem or pathway that their identifiers have in BiGG, VMH, KEGG or MetaCyc, so a group may be only a fragment of its pathway.

1. Chloride transport out via proton antiport (2:1) (periplasm)
   H+ [cytosol] + 2 Chloride [periplasm] → 2 Chloride [cytosol] + H+ [periplasm]
   Genes: WP_061934893.1 or WP_090958033.1

2. FMNH2-dependent monooxygenase, EC 1.14.14.5
   Reduced FMN + Isethionic acid + O2 → FMN + Glycolaldehyde + H+ + H2O + Sulfite  (cytosol)
   Genes: WP_090965393.1

3. FMNH2-dependent monooxygenase (methanesulfonate), EC 1.14.14.5
   Reduced FMN + Methanesulfonate + O2 → Formaldehyde + FMN + H+ + H2O + Sulfite  (cytosol)
   Genes: WP_090965393.1

4. FMNH2-dependent monooxygenase (ethanesulfonate)
   Ethanesulfonate + Reduced FMN + O2 → Acetaldehyde + FMN + H+ + H2O + Sulfite  (cytosol)
   Genes: WP_090965393.1

5. FMNH2-dependent monooxygenase (butanesulfonate), EC 1.14.14.5
   Butanesulfonate + Reduced FMN + O2 → Butanal + FMN + H+ + H2O + Sulfite  (cytosol)
   Genes: WP_090965393.1

6. FMNH2-dependent monooxygenase (sulfoacetate)
   Reduced FMN + O2 + Sulfoacetate → FMN + Glyoxylate + H+ + H2O + Sulfite  (cytosol)
   Genes: WP_090965393.1

7. Iron (III) transport via ABC system (periplasm to cytoplasm), EC 3.6.3.30
   ATP [cytosol] + H2O [cytosol] + Fe3+ [periplasm] → ADP [cytosol] + Fe3+ [cytosol] + H+ [cytosol] + Phosphate [cytosol]
   Genes: WP_090960011.1 and WP_090962924.1 and WP_090962925.1

8. Fe-enterobactin transport via ABC system (periplasm), EC 3.6.3.34
   ATP [cytosol] + H2O [cytosol] + Fe-enterobactin [periplasm] → ADP [cytosol] + Fe-enterobactin [cytosol] + H+ [cytosol] + Phosphate [cytosol]

9. Fe-enterobactin reduction (Fe(III)-unloading)
   FADH2 + 2 Fe-enterobactin → 2 Enterochelin + FAD + 2 Fe2+ + 2 H+  (cytosol)

10. Iron (Fe+2) transport out via proton antiport (periplasm)
   Fe2+ [cytosol] + H+ [periplasm] → H+ [cytosol] + Fe2+ [periplasm]
   Genes: WP_090961112.1

11. Iron (II) transport via ABC system (periplasm)
   ATP [cytosol] + H2O [cytosol] + Fe2+ [periplasm] → ADP [cytosol] + Fe2+ [cytosol] + H+ [cytosol] + Phosphate [cytosol]
   Genes: WP_090958821.1 or WP_090961429.1

12. Enterochelin transport (secretion periplasm)
   Enterochelin [periplasm] + H+ [periplasm] → H+ [cytosol] + Enterochelin [extracellular space]
   Genes: WP_090960231.1

13. Mercury (Hg+2) ABC transporter (periplasm)
   ATP [cytosol] + H2O [cytosol] + Hg2+ [cytosol] → ADP [cytosol] + H+ [cytosol] + Phosphate [cytosol] + Hg2+ [periplasm]
   Genes: WP_061934854.1

14. Mercury (Hg+2) transport out via proton antiport (periplasm)
   Hg2+ [cytosol] + H+ [periplasm] → H+ [cytosol] + Hg2+ [periplasm]
   Genes: WP_090961112.1

15. Magnesium (+2) transport in via diffusion
   Magnesium [periplasm] → Magnesium [cytosol]
   Genes: WP_090964824.1

16. Molybdate transport via ABC system (periplasm), EC 3.6.3.29
   ATP [cytosol] + H2O [cytosol] + Molybdate [periplasm] → ADP [cytosol] + H+ [cytosol] + Molybdate [cytosol] + Phosphate [cytosol]
   Genes: (WP_090958277.1 and WP_090958279.1 and WP_090958281.1) or (WP_090963682.1 and WP_090963684.1 and WP_090963686.1 and WP_090963688.1)

17. Sodium transport out via proton antiport (cytoplasm to periplasm)
   Sodium [cytosol] + H+ [periplasm] → H+ [cytosol] + Sodium [periplasm]
   Genes: WP_090965430.1 or WP_090966269.1 or WP_090966960.1

18. Ammonia reversible transport (periplasm)
   Ammonium [periplasm] ⇌ Ammonium [cytosol]
   Genes: WP_090963387.1 (can also be spontaneous)

19. Nitrite transport in via proton symport, reversible (periplasm)
   H+ [periplasm] + Nitrite [periplasm] ⇌ H+ [cytosol] + Nitrite [cytosol]
   Genes: WP_090964974.1

20. Salmochelin S4 Fe III transport via ABC system periplasm
   ATP [cytosol] + H2O [cytosol] + Salmochelin-S4-Fe-III [periplasm] → ADP [cytosol] + H+ [cytosol] + Phosphate [cytosol] + Salmochelin-S4-Fe-III [cytosol]

21. Salmochelin S4 Fe III reduction Fe III unloading
   FADH2 + 2 Salmochelin-S4-Fe-III → FAD + 2 Fe2+ + 2 H+ + 2 Salmochelin-S4  (cytosol)

22. Salmochelin S4 transport secretion periplasm
   H+ [periplasm] + Salmochelin-S4 [periplasm] → H+ [cytosol] + Salmochelin-S4 [extracellular space]

23. Sulfate transport via ABC system (periplasm), EC 3.6.3.25
   ATP [cytosol] + H2O [cytosol] + Sulfate [periplasm] → ADP [cytosol] + H+ [cytosol] + Phosphate [cytosol] + Sulfate [cytosol]
   Genes: (WP_090958277.1 and WP_090958279.1 and WP_090958281.1) or (WP_090963682.1 and WP_090963684.1 and WP_090963686.1 and WP_090963688.1)

24. Thiosulfate transport via ABC system (periplasm), EC 3.6.3.25
   ATP [cytosol] + H2O [cytosol] + Thiosulfate [periplasm] → ADP [cytosol] + H+ [cytosol] + Phosphate [cytosol] + Thiosulfate [cytosol]
   Genes: WP_090963682.1 and WP_090963684.1 and WP_090963686.1 and WP_090963688.1

25. Zinc (Zn+2) ABC transporter, efflux (periplasm), EC 3.6.3.5
   ATP [cytosol] + H2O [cytosol] + Zinc [cytosol] → ADP [cytosol] + H+ [cytosol] + Phosphate [cytosol] + Zinc [periplasm]
   Genes: WP_061934854.1

26. Zinc (Zn+2) transport out via proton antiport (periplasm)
   Zinc [cytosol] + H+ [periplasm] → H+ [cytosol] + Zinc [periplasm]
   Genes: WP_090961112.1 or WP_090961643.1

27. Cadmium (Cd+2) ABC transporter (periplasm), EC 3.6.3.46
   ATP [cytosol] + Cadmium [cytosol] + H2O [cytosol] → ADP [cytosol] + H+ [cytosol] + Phosphate [cytosol] + Cadmium [periplasm]
   Genes: WP_061934854.1

28. Cadmium (+2) transport in via permease (no H+)
   Cadmium [periplasm] → Cadmium [cytosol]

29. Cadmium (Cd+2) transport out via proton antiport (periplasm)
   Cadmium [cytosol] + H+ [periplasm] → H+ [cytosol] + Cadmium [periplasm]
   Genes: WP_090961112.1 or WP_090961643.1

30. Cobalt (Co+2) ABC transporter (periplasm)
   ATP [cytosol] + Co2+ [cytosol] + H2O [cytosol] → ADP [cytosol] + H+ [cytosol] + Phosphate [cytosol] + Co2+ [periplasm]
   Genes: WP_061934854.1

31. Cobalt transport in via permease (no H+)
   Co2+ [periplasm] → Co2+ [cytosol]
   Genes: WP_090964824.1

32. Cobalt (Co+2) transport out via proton antiport (periplasm)
   Co2+ [cytosol] + H+ [periplasm] → H+ [cytosol] + Co2+ [periplasm]
   Genes: WP_090961112.1 or WP_090961643.1

33. Copper (Cu+2) ABC transporter (periplasm), EC 3.6.3.4
   ATP [cytosol] + Cu2+ [cytosol] + H2O [cytosol] → ADP [cytosol] + H+ [cytosol] + Phosphate [cytosol] + Cu2+ [periplasm]
   Genes: WP_061934854.1 or WP_061934867.1

34. Copper transport in via permease (no H+)
   Cu2+ [periplasm] → Cu2+ [cytosol]

35. Potassium transport in via proton symport (periplasm)
   H+ [periplasm] + Potassium [periplasm] → H+ [cytosol] + Potassium [cytosol]
   Genes: WP_090961834.1 or WP_090964556.1 or (WP_090961299.1 and WP_090964556.1)

36. Potassium transport out via proton antiport (periplasm)
   Potassium [cytosol] + H+ [periplasm] → H+ [cytosol] + Potassium [periplasm]
   Genes: WP_090962509.1 or WP_090964041.1 or WP_090965430.1 or WP_090966269.1

37. Manganese (Mn+2) transport out via proton antiport (periplasm)
   Mn2+ [cytosol] + H+ [periplasm] → H+ [cytosol] + Mn2+ [periplasm]
   Genes: WP_090961112.1 or WP_090961643.1

38. Manganese Mn2 transport via ABC system periplasm, EC 3.6.3.35
   ATP [cytosol] + H2O [cytosol] + Mn2+ [periplasm] → ADP [cytosol] + H+ [cytosol] + Mn2+ [cytosol] + Phosphate [cytosol]
   Genes: WP_090963623.1 and WP_090963624.1 and WP_090963625.1 and WP_090963626.1

39. Nickle (Ni+2) ABC transporter (periplasm), EC 3.6.3.24
   ATP [cytosol] + H2O [cytosol] + Nickel [cytosol] → ADP [cytosol] + H+ [cytosol] + Phosphate [cytosol] + Nickel [periplasm]
   Genes: WP_061934854.1

40. Nickel (+2) transport in via permease (no H+)
   Nickel [periplasm] → Nickel [cytosol]
   Genes: WP_090964824.1

41. Nickle (Ni+2) transport out via proton antiport (periplasm)
   Nickel [cytosol] + H+ [periplasm] → H+ [cytosol] + Nickel [periplasm]
   Genes: WP_090961112.1 or WP_090961643.1

Genes: WP_061934854.1, WP_090961112.1, WP_090961643.1, WP_061934893.1, WP_090958033.1, WP_090964824.1, WP_061934867.1, WP_090965393.1, WP_090958821.1, WP_090961429.1, WP_090960011.1, WP_090962924.1, WP_090962925.1, WP_090960231.1, WP_090961834.1, WP_090964556.1, WP_090961299.1, WP_090962509.1, WP_090964041.1, WP_090965430.1, WP_090966269.1, WP_090963623.1, WP_090963624.1, WP_090963625.1, WP_090963626.1, WP_090958277.1, WP_090958279.1, WP_090958281.1, WP_090963682.1, WP_090963684.1, WP_090963686.1, WP_090963688.1, WP_090966960.1, WP_090963387.1, WP_090964974.1